PpGpp biosynthesis in Pseudoalteromonas arctica

Class: Purine metabolism. Proteins placed by automatic annotation (unreviewed entries).

Sub-pathway: ppGpp from GDP
Step 1 of 1: guanosine-3',5'-bis(diphosphate) 3'-diphosphatase (EC 3.1.7.2). Genes: spoT (HHO47_11225, A0A7Y0HDR5)
  guanosine 3',5'-bis(diphosphate) + H2O = GDP + diphosphate + H(+) [RHEA:14253]

Sub-pathway: ppGpp from GTP
Step 2 of 2: guanosine-5'-triphosphate,3'-diphosphate diphosphatase (EC 3.6.1.40). Genes: gppA (HHO47_09860, A0A7Y0DTF0)
  guanosine 3'-diphosphate 5'-triphosphate + H2O = guanosine 3',5'-bis(diphosphate) + phosphate + H(+) [RHEA:13073]
